Organism: Necator americanus. Proteins placed by automatic annotation (unreviewed entries).

Member: tetrahydrofolate synthase (EC 6.3.2.17). Genes: NECAME_04803 (W2SME5)
  (6S)-5,6,7,8-tetrahydrofolyl-(gamma-L-Glu)(n) + L-glutamate + ATP = (6S)-5,6,7,8-tetrahydrofolyl-(gamma-L-Glu)(n+1) + ADP + phosphate + H(+) [RHEA:10580]

Pathway: tetrahydrofolylpolyglutamate biosynthesis (cofactor biosynthesis) in Necator americanus.
